Organism: Zostera marina
Source: ZmarinaCyc enzyme list, placed on PMN pathways by enzyme name (computationally predicted pathway/genome database)

Steps:
1. L-serine + a tetrahydrofolate <=> glycine + a 5,10-methylenetetrahydrofolate + H2O (EC 2.1.2.1)
   enzyme: 5,10-methylenetetrahydrofolate:glycine hydroxymethyltransferase, encoded by Zosma04g01360, Zosma05g30690, Zosma04g23460, Zosma05g02190
   follows step 3, 6
2. a 5,10-methylenetetrahydrofolate + dUMP => dTMP + a 7,8-dihydrofolate (EC 2.1.1.45)
   enzyme: thymidylate synthase, encoded by Zosma07g02670, Zosma05g01800
   follows step 4
3. a 7,8-dihydrofolate + NADPH + H+ => a tetrahydrofolate + NADP+ (EC 1.5.1.3)
   enzyme: dihydrofolate reductase, encoded by Zosma04g04390, Zosma06g17010, Zosma04g20020, Zosma05g01800
4. glycine + a tetrahydrofolate + NAD+ => a 5,10-methylenetetrahydrofolate + ammonium + CO2 + NADH (EC 1.4.1.27)
   enzyme: gcv system, encoded by Zosma03g22680
   follows step 6
5. a 5,10-methylenetetrahydrofolate + H+ + NADH => a 5-methyltetrahydrofolate + NAD+ (EC 1.5.1.20)
   enzyme: 5,10-methylenetetrahydrofolate reductase, encoded by Zosma01g32780
   follows step 1
6. L-homocysteine + a 5-methyltetrahydrofolate => L-methionine + a tetrahydrofolate (EC 2.1.1.13)
   enzyme: methionine synthase, encoded by Zosma07g00690, Zosma07g00700
7. a tetrahydrofolate + ATP + formate <=> an N10-formyltetrahydrofolate + ADP + phosphate (EC 6.3.4.3)
   enzyme: formate:tetrahydropteroylpolyglutamate ligase, encoded by Zosma01g10430
8. a 5,10-methylenetetrahydrofolate + NADP+ <=> a 5,10-methenyltetrahydrofolate + NADPH (EC 1.5.1.5)
   enzyme: methylenetetrahydrofolate dehydrogenase, encoded by Zosma03g27840, Zosma01g40630, Zosma06g24430
   follows step 1, 4
9. a (6S)-5-formyltetrahydrofolate + ATP => a 5,10-methenyltetrahydrofolate + ADP + phosphate (EC 6.3.3.2)
   enzyme: 5-formyltetrahydrofolate cyclo-ligase, encoded by Zosma03g32530, Zosma03g32540, Zosma06g16150
   follows step 10
10. a 5,10-methenyltetrahydrofolate + H2O => a (6S)-5-formyltetrahydrofolate + H+
   no enzyme is linked to this step in the database
   follows step 8
11. a 5,10-methenyltetrahydrofolate + H2O <=> an N10-formyltetrahydrofolate + H+ (EC 3.5.4.9)
   enzyme: methenyltetrahydrofolate cyclohydrolase, encoded by Zosma03g27840, Zosma01g40630, Zosma06g24430
   follows step 9, 8

Genes (20): Zosma04g01360, Zosma05g30690, Zosma04g23460, Zosma05g02190, Zosma07g02670, Zosma05g01800, Zosma04g04390, Zosma06g17010, Zosma04g20020, Zosma03g22680, Zosma01g32780, Zosma07g00690, Zosma07g00700, Zosma01g10430, Zosma03g27840, Zosma01g40630, Zosma06g24430, Zosma03g32530, Zosma03g32540, Zosma06g16150

This is the pathway folate transformations II

Identifier: PWY-3841
Pathway class: Folate Transformations
Evidence in the reference record: computational

Summary (from the reference record of this pathway):
General information: The formation of the formyl and methyl derivatives of tetrahydrofolate (vitamin B9) (tetrahydrofolate biosynthesis II) directly involved in or representing sidesteps of the biosynthesis of this vital cofactors [PMID 9190084] [PMID 10785666] is displayed in this pathway. Folates are involved in a wide range of key metabolic functions in plants [PMID 11960743] [PMID 12644692] mediating fluxes through C1-pathways with a high demand for methylated compounds such as secondary metabolites [PMID 11337394]. Plants prefer the polyglutamylated forms of folates (compare folate polyglutamylation, folate polyglutamylation II) since the turnover rate of those compounds is markedly increased [PMID 9190084] and meets the high demands for folates as observed in plants [PMID 11960743]. In addition the conjugated forms of folate facilitate the retention of the vitamin within the cell and its subcellular compartments [PMID 1916088]. The plant enzymes involved in this pathway, although essentially catalyzing the same steps, have been found to differ in many regards from their bacterial counterparts [PMID 9190084] [PMID 14745019] [PMID 15500462]. Special information: Folates are tripartite molecules and are made up of pterin, p-aminobenzoate (pPABA) and glutamate moieties. The one-carbon units are either attached to the N-5 of the pterin moietie, to the N-10 of the pPAPA moiety or are brigded in between those two (e.g. 5,10-methenyl or methylene-THF). The different forms of folates are jointly connected and easily convertible into each other through a tight network of reactions (folate transformations I). Most of the enzymes have been identified in plants but some of them such as the formyltetrahydrofolate deformylase, presumably involved in the mutual conversion of tetrahydrofolate and its 10-formyl derivative remain to be demonstrated. Among the many folates (6S)-5-formyl-tetrahydrofolate mono-L-glutamate is the most enigmatic compound involved in the folate biosynthesis. (6S)-5-formyl-tetrahydrofolate mono-L-glutamate is the only folate derivative that does not serve as a cofactor in the C1-metabolism, but it is the most frequent and stable form of folates found in plants [PMID 8480361]. Moreover, (6S)-5-formyl-tetrahydrofolate mono-L-glutamate is known to inhibit most of the folate dependent enzymes at physiological concentrations. The biological role of this compound is still poorly understood but it has been discussed as factor involved in the regulation of essential biosynthetic steps such as the formation of serine during photorespiration [PMID 15888445] [PMID 12207015]. The complete set of folate enzymes is only present in mitochondria. However, the recent discovery that folylpolyglutamate synthases are present in cytosol, mitochondria and plastids with each of them encoded by a different gene in Arabidopsis thaliana [PMID 11752472] points to the fact that at least parts of the pathway can be carried out independently in those compartments. Interestingly, the enzyme hydrolyzing the polyglutamylated folates (γ-glutamyl hydrolase) has been found to be an extracellular enzyme in plants [PMID 8912628]. Consequently, the transport and exact conversion of folates and their derivatives within the different cell compartments and their regulation pattern remains to be clarified before successfully attempting the endeavor to genetically engineer this pathway.
